menaquinol-12 biosynthesis in Paragemmobacter aquarius
Subsystem of Gemmobacter-aquarius (paromita98/RECONSTRUCTION-OF-GENOME-SCALE-METABOLIC-MODEL), a genome-scale metabolic model of Paragemmobacter aquarius. It holds 3 reactions and 1 gene.

1. rxn04674 (rxn04674_c0), EC 2.1.1.163
   S-Adenosyl-L-methionine + Demethylphylloquinone → H+ + S-Adenosyl-homocysteine + Vitamin K1  (cytosol)
   Genes: NZ_CP028918_1_3691694_3690951

2. S-adenosylmethione:2-demthylmenaquinole methyltransferase (menaquinone 8) (rxn08130_c0), EC 2.1.1.163
   S-Adenosyl-L-methionine + 2-Demethylmenaquinol 8 → H+ + S-Adenosyl-homocysteine + Menaquinol 8  (cytosol)
   Genes: NZ_CP028918_1_3691694_3690951

3. RXN-9220 (rxn25456_c0), EC 2.1.1.163
   S-Adenosyl-L-methionine + 2-[(2E,6E,10E,14E,18E)-3,7,11,15,19,23-hexamethyltetracosa-2,6,10,14,18,22-hexaen-1-yl]naphthalene-1,4-diol → H+ + S-Adenosyl-homocysteine + Menaquinol6  (cytosol)
   Genes: NZ_CP028918_1_3691694_3690951